Organism: Streptomyces sioyaensis. Proteins placed by automatic annotation (unreviewed entries).

Sub-pathway: GMP from XMP (L-Gln route)
Step 1 of 1: GMP synthase (glutamine-hydrolyzing) (EC 6.3.5.2). Genes: guaA (EST54_26905, A0A4Q1QTS9)
  XMP + L-glutamine + ATP + H2O = GMP + L-glutamate + AMP + diphosphate + 2 H(+) [RHEA:11680]

Pathway: GMP biosynthesis (purine metabolism) in Streptomyces sioyaensis.
